Carnitine biosynthesis in Cinara cedri

Class: Amine and polyamine biosynthesis. Proteins placed by automatic annotation (unreviewed entries).

Member: trimethyllysine dioxygenase (EC 1.14.11.8). Genes: CINCED_3A009613 (A0A5E4MNM8)
  N(6),N(6),N(6)-trimethyl-L-lysine + 2-oxoglutarate + O2 = (3S)-3-hydroxy-N(6),N(6),N(6)-trimethyl-L-lysine + succinate + CO2 [RHEA:14181]
Other members. Genes: CINCED_3A010433 (A0A5E4N3B7)
